# Terpenoid backbone biosynthesis - Sinorhizobium fredii HH103
KEGG pathway sfh00900
Organism: Sinorhizobium fredii HH103 (Prokaryotes > Bacteria > Alphaproteobacteria > Sinorhizobium)
Derived from the reference map by orthology, which does not show that the pathway is active here.
Class: Metabolism > Metabolism of terpenoids and polyketides

Terpenoids, also known as isoprenoids, are a large class of natural products consisting of isoprene (C5) units. There are two biosynthetic pathways, the mevalonate pathway and the non-mevalonate pathway or the MEP/DOXP pathway, for the terpenoid building blocks: isopentenyl diphosphate (IPP) and dimethylallyl diphosphate (DMAPP). The action of prenyltransferases then generates higher-order building blocks: geranyl diphosphate (GPP), farsenyl diphosphate (FPP), and geranylgeranyl diphosphate (GGPP), which are the precursors of monoterpenoids (C10), sesquiterpenoids (C15), and diterpenoids (C20), respectively. Condensation of these building blocks gives rise to the precursors of sterols (C30) and carotenoids (C40). The MEP/DOXP pathway is absent in higher animals and fungi, but in green plants the MEP/DOXP and mevalonate pathways co-exist in separate cellular compartments. The MEP/DOXP pathway, operating in the plastids, is responsible for the formation of essential oil monoterpenes and linalyl acetate, some sesquiterpenes, diterpenes, and carotenoids and phytol. The mevalonate pathway, operating in the cytosol, gives rise to triterpenes, sterols, and most sesquiterpenes.

C5 isoprenoid biosynthesis, non-mevalonate pathway (module M00096, partly present):
1) D-Glyceraldehyde 3-phosphate + Pyruvate <=> 1-Deoxy-D-xylulose 5-phosphate. Pyruvate + D-Glyceraldehyde 3-phosphate <=> 1-Deoxy-D-xylulose 5-phosphate + CO2 (R05636, EC 2.2.1.7). Catalysed by 1-deoxy-D-xylulose-5-phosphate synthase: dxs (SFHH103_00558).
2) 1-Deoxy-D-xylulose 5-phosphate => 2-C-Methyl-D-erythritol 4-phosphate. 2-C-Methyl-D-erythritol 4-phosphate + NADP+ <=> 1-Deoxy-D-xylulose 5-phosphate + NADPH + H+ (R05688, EC 1.1.1.267). Catalysed by 1-deoxy-D-xylulose-5-phosphate reductoisomerase: dxr (SFHH103_03094).
3) 2-C-Methyl-D-erythritol 4-phosphate => 4-(Cytidine 5'-diphospho)-2-C-methyl-D-erythritol. 2-C-Methyl-D-erythritol 4-phosphate + CTP <=> 4-(Cytidine 5'-diphospho)-2-C-methyl-D-erythritol + Diphosphate (R05633, EC 2.7.7.60). Catalysed by 2-C-methyl-D-erythritol 4-phosphate cytidylyltransferase / 2-C-methyl-D-erythritol 2,4-cyclodiphosphate synthase: ispF (SFHH103_01180).
4) 4-(Cytidine 5'-diphospho)-2-C-methyl-D-erythritol => 2-Phospho-4-(cytidine 5'-diphospho)-2-C-methyl-D-erythritol. 4-(Cytidine 5'-diphospho)-2-C-methyl-D-erythritol + ATP <=> 2-Phospho-4-(cytidine 5'-diphospho)-2-C-methyl-D-erythritol + ADP (R05634, EC 2.7.1.148). Catalysed by 4-diphosphocytidyl-2-C-methyl-D-erythritol kinase: ispE (SFHH103_00522).
5) 2-Phospho-4-(cytidine 5'-diphospho)-2-C-methyl-D-erythritol => 2-C-Methyl-D-erythritol 2,4-cyclodiphosphate. 2-Phospho-4-(cytidine 5'-diphospho)-2-C-methyl-D-erythritol <=> 2-C-Methyl-D-erythritol 2,4-cyclodiphosphate + CMP (R05637, EC 4.6.1.12). Catalysed by 2-C-methyl-D-erythritol 4-phosphate cytidylyltransferase / 2-C-methyl-D-erythritol 2,4-cyclodiphosphate synthase: ispF.
6) 2-C-Methyl-D-erythritol 2,4-cyclodiphosphate => 1-Hydroxy-2-methyl-2-butenyl 4-diphosphate. 2-C-Methyl-D-erythritol 2,4-cyclodiphosphate + 2 Reduced ferredoxin <=> 1-Hydroxy-2-methyl-2-butenyl 4-diphosphate + H2O + 2 Oxidized ferredoxin (R08689, EC 1.17.7.1). Catalysed by (E)-4-hydroxy-3-methylbut-2-enyl-diphosphate synthase: ispG (SFHH103_03298). Alternatively: 1-Hydroxy-2-methyl-2-butenyl 4-diphosphate + H2O + Oxidized flavodoxin <=> 2-C-Methyl-D-erythritol 2,4-cyclodiphosphate + Reduced flavodoxin (R10859, EC 1.17.7.3). Catalysed by (E)-4-hydroxy-3-methylbut-2-enyl-diphosphate synthase: ispG.
7) 1-Hydroxy-2-methyl-2-butenyl 4-diphosphate => Isopentenyl diphosphate. 1-Hydroxy-2-methyl-2-butenyl 4-diphosphate + 2 Reduced ferredoxin + 2 H+ <=> Isopentenyl diphosphate + 2 Oxidized ferredoxin + H2O (R05884, EC 1.17.7.4). Catalysed by 4-hydroxy-3-methylbut-2-en-1-yl diphosphate reductase: lytB (SFHH103_00589).
8) Isopentenyl diphosphate <=> Dimethylallyl diphosphate. Reaction R01123. No gene is listed for this step.

C10-C20 isoprenoid biosynthesis, bacteria (module M00364, partly present):
1) Dimethylallyl diphosphate + Isopentenyl diphosphate => Geranyl diphosphate. Dimethylallyl diphosphate + Isopentenyl diphosphate <=> Diphosphate + Geranyl diphosphate (R01658, EC 2.5.1.1). Catalysed by farnesyl diphosphate synthase: ispA (SFHH103_03296).
2) Geranyl diphosphate + Isopentenyl diphosphate => trans,trans-Farnesyl diphosphate. Geranyl diphosphate + Isopentenyl diphosphate <=> Diphosphate + trans,trans-Farnesyl diphosphate (R02003, EC 2.5.1.10). Catalysed by farnesyl diphosphate synthase: ispA.
3) trans,trans-Farnesyl diphosphate + Isopentenyl diphosphate => Geranylgeranyl diphosphate. Reaction R02061. No gene is listed for this step.

Further reactions:
  Acetyl-CoA <=> Acetoacetyl-CoA. 2 Acetyl-CoA <=> CoA + Acetoacetyl-CoA (R00238, EC 2.3.1.9). Catalysed by acetyl-CoA C-acetyltransferase: fadA (SFHH103_00189), SFHH103_00563, SFHH103_03002, phbA (SFHH103_03290).
  trans-Anhydromevalonate 5-phosphate => Isopentenyl phosphate. trans-Anhydromevalonate 5-phosphate <=> Isopentenyl phosphate + CO2 (R12895, EC 4.1.1.126). Catalysed by flavin prenyltransferase: ubiX (SFHH103_06741).
  1-Hydroxy-2-methyl-2-butenyl 4-diphosphate => Dimethylallyl diphosphate. Dimethylallyl diphosphate + 2 Oxidized ferredoxin + H2O <=> 1-Hydroxy-2-methyl-2-butenyl 4-diphosphate + 2 Reduced ferredoxin + 2 H+ (R08210, EC 1.17.7.4). Catalysed by 4-hydroxy-3-methylbut-2-en-1-yl diphosphate reductase: lytB.
  trans,trans-Farnesyl diphosphate => di-trans,poly-cis-Undecaprenyl diphosphate. trans,trans-Farnesyl diphosphate + 8 Isopentenyl diphosphate <=> di-trans,poly-cis-Undecaprenyl diphosphate + 8 Diphosphate (R06447, EC 2.5.1.31). Catalysed by undecaprenyl diphosphate synthase: uppS (SFHH103_01222).
  trans,trans-Farnesyl diphosphate => all-trans-Octaprenyl diphosphate. trans,trans-Farnesyl diphosphate + 5 Isopentenyl diphosphate <=> all-trans-Octaprenyl diphosphate + 5 Diphosphate (R09248, EC 2.5.1.90). Catalysed by octaprenyl-diphosphate synthase: ispB (SFHH103_00524).

Compounds on the reference map, across all species:
Pyruvate; Acetyl-CoA; D-Glyceraldehyde 3-phosphate; Isopentenyl diphosphate; Dimethylallyl diphosphate; Acetoacetyl-CoA; Geranyl diphosphate; Geranylgeranyl diphosphate; (S)-3-Hydroxy-3-methylglutaryl-CoA; (R)-Mevalonate; trans,trans-Farnesyl diphosphate; (R)-5-Phosphomevalonate; (2E,6E)-Farnesol; (R)-5-Diphosphomevalonate; all-trans-Hexaprenyl diphosphate; cis-1,4-Polyisoprene; 2-trans,6-trans-Farnesal; all-trans-Nonaprenyl diphosphate; all-trans-Octaprenyl diphosphate; all-trans-Heptaprenyl diphosphate; all-trans-Pentaprenyl diphosphate; Protein C-terminal S-farnesyl-L-cysteine; di-trans,poly-cis-Undecaprenyl diphosphate; Protein C-terminal S-farnesyl-L-cysteine methyl ester; Phytyl diphosphate; ditrans,polycis-Polyprenyl diphosphate; Polyprenol; 2-C-Methyl-D-erythritol 4-phosphate; 4-(Cytidine 5'-diphospho)-2-C-methyl-D-erythritol; 2-Phospho-4-(cytidine 5'-diphospho)-2-C-methyl-D-erythritol; 1-Deoxy-D-xylulose 5-phosphate; 2-C-Methyl-D-erythritol 2,4-cyclodiphosphate; 1-Hydroxy-2-methyl-2-butenyl 4-diphosphate; Isoprene; 2-cis,6-trans-Farnesyl diphosphate; all-trans-Decaprenyl diphosphate; trans,octacis-Decaprenyl diphosphate; Farnesylcysteine; 2-cis,6-cis-Farnesyl diphosphate; tritrans,heptacis-Undecaprenyl diphosphate; trans,polycis-Polyprenyl diphosphate; S-Farnesyl protein; trans,trans-Farnesyl phosphate; Isopentenyl phosphate; (R)-Mevalonate 3-phosphate; (R)-Mevalonate 3,5-bisphosphate; trans-Anhydromevalonate 5-phosphate

Related pathways:
  Glycolysis / Gluconeogenesis; Ubiquinone and other terpenoid-quinone biosynthesis; Cysteine and methionine metabolism; Carotenoid biosynthesis
